# Cell cycle organisation > DNA replication > preinitiation > MCM replicative DNA helicase complex > component MCM4

Organism: Dioscorea dumetorum
Source: MapMan bin assignment (PLAZA 5.0)

Genes assigned to this bin (2):
- DDU556G1124
- DDU582G0004

Identifier: 13.2.1.2.3
Parent bin: Cell cycle organisation > DNA replication > preinitiation > MCM replicative DNA helicase complex
